L-tryptophan biosynthesis in Bradyrhizobium jicamae

Class: Amino-acid biosynthesis. Proteins placed by automatic annotation (unreviewed entries).

Sub-pathway: L-tryptophan from chorismate
Step 1 of 5: anthranilate synthase (EC 4.1.3.27). Genes: CQ12_27055 (A0A0R3L8R4)
  chorismate + L-glutamine = anthranilate + pyruvate + L-glutamate + H(+) [RHEA:21732]
Step 2 of 5: anthranilate phosphoribosyltransferase (EC 2.4.2.18). Genes: trpD (CQ12_16765, A0A0R3LKK3), trpD (CQ12_21840, A0A0R3LTU2)
  N-(5-phospho-beta-D-ribosyl)anthranilate + diphosphate = 5-phospho-alpha-D-ribose 1-diphosphate + anthranilate [RHEA:11768]
Step 3 of 5: phosphoribosylanthranilate isomerase (EC 5.3.1.24). Genes: trpF (CQ12_24190, A0A0R3L7N9)
  N-(5-phospho-beta-D-ribosyl)anthranilate = 1-(2-carboxyphenylamino)-1-deoxy-D-ribulose 5-phosphate [RHEA:21540]
Step 4 of 5: indole-3-glycerol-phosphate synthase (EC 4.1.1.48). Genes: trpC (CQ12_16770, A0A0R3LFD7), trpC (CQ12_21835, A0A0R3M307)
  1-(2-carboxyphenylamino)-1-deoxy-D-ribulose 5-phosphate + H(+) = (1S,2R)-1-C-(indol-3-yl)glycerol 3-phosphate + CO2 + H2O [RHEA:23476]
Step 5 of 5: tryptophan synthase (EC 4.2.1.20). Genes: trpB (CQ12_24185, A0A0R3L7R3), trpA (CQ12_24180, A0A0R3L7R6)
  (1S,2R)-1-C-(indol-3-yl)glycerol 3-phosphate + L-serine = D-glyceraldehyde 3-phosphate + L-tryptophan + H2O [RHEA:10532]
